Regulon: Kaladp0039s0073 targets
Species: Kalanchoe laxiflora
Database: PlantRegMap
Method: promoter scan with the factor's binding motif, no further support

Genes with the motif in their promoter (732):
Kaladp0018s0232, Kaladp0085s0022, Kaladp0055s0467, Kaladp0008s0050, Kaladp0038s0039, Kaladp0062s0159, Kaladp0069s0061, Kaladp0101s0042, Kaladp1182s0007, Kaladp0043s0010, Kaladp0090s0032, Kaladp0607s0032, Kaladp1214s0001, Kaladp0067s0260, Kaladp0047s0098, Kaladp0059s0356, Kaladp0054s0008, Kaladp0046s0043, Kaladp0062s0216, Kaladp0067s0132, Kaladp0092s0231, Kaladp0048s0470, Kaladp0015s0165, Kaladp0100s0032, Kaladp0050s0225,
Kaladp0011s0702, Kaladp0031s0118, Kaladp0538s0019, Kaladp0042s0251, Kaladp0090s0077, Kaladp0087s0115, Kaladp0024s0037, Kaladp0008s0569, Kaladp0091s0038, Kaladp0087s0085, Kaladp0076s0253, Kaladp0039s0246, Kaladp0024s0869, Kaladp0550s0041, Kaladp0042s0119, Kaladp0021s0090, Kaladp0052s0023, Kaladp0095s0132, Kaladp0864s0004, Kaladp0024s0890, Kaladp0024s0219, Kaladp0110s0006, Kaladp0878s0041, Kaladp0230s0003, Kaladp1071s0012,
Kaladp1324s0029, Kaladp0072s0058, Kaladp0048s0585, Kaladp0008s0157, Kaladp0046s0118, Kaladp1221s0009, Kaladp0002s0080, Kaladp0032s0219, Kaladp0674s0076, Kaladp0011s0478, Kaladp0038s0071, Kaladp0081s0055, Kaladp0055s0085, Kaladp0039s0256, Kaladp0011s0508, Kaladp0069s0022, Kaladp0080s0015, Kaladp0053s0509, Kaladp0084s0047, Kaladp0058s0268, Kaladp0550s0016, Kaladp0046s0159, Kaladp0956s0002, Kaladp0011s0088, Kaladp1246s0011,
Kaladp0039s0732, Kaladp0058s0617, Kaladp0030s0095, Kaladp0091s0177, Kaladp0040s0482, Kaladp0037s0228, Kaladp0011s0824, Kaladp0033s0085, Kaladp0055s0119, Kaladp0081s0287, Kaladp0024s0893, Kaladp0039s0364, Kaladp0055s0442, Kaladp0064s0067, Kaladp0029s0142, Kaladp0055s0289, Kaladp0011s0996, Kaladp0026s0040, Kaladp0082s0087, Kaladp0057s0042, Kaladp0053s0671, Kaladp0011s0974, Kaladp0046s0015, Kaladp0034s0040, Kaladp0081s0267,
Kaladp0046s0211, Kaladp0809s0074, Kaladp0041s0045, Kaladp0068s0367, Kaladp0001s0283, Kaladp0060s0068, Kaladp0015s0200, Kaladp0424s0005, Kaladp1324s0038, Kaladp0092s0069, Kaladp0068s0031, Kaladp0102s0078, Kaladp0061s0019, Kaladp0101s0199, Kaladp0188s0003, Kaladp0630s0026, Kaladp0090s0033, Kaladp0262s0026, Kaladp0055s0357, Kaladp0081s0039, Kaladp0058s0337, Kaladp0607s0033, Kaladp0845s0006, Kaladp0037s0533, Kaladp0010s0105,
Kaladp0036s0306, Kaladp0090s0054, Kaladp0096s0137, Kaladp0808s0036, Kaladp0043s0168, Kaladp0577s0032, Kaladp0067s0314, Kaladp0081s0280, Kaladp0024s0276, Kaladp0058s0129, Kaladp0009s0007, Kaladp0027s0064, Kaladp0042s0325, Kaladp0024s0040, Kaladp0050s0091, Kaladp0088s0092, Kaladp0262s0010, Kaladp0016s0122, Kaladp0028s0038, Kaladp0084s0046, Kaladp0038s0125, Kaladp0011s0493, Kaladp0674s0033, Kaladp0024s0274, Kaladp0045s0127,
Kaladp0062s0114, Kaladp0055s0392, Kaladp0074s0048, Kaladp0014s0003, Kaladp0058s0006, Kaladp0039s0613, Kaladp0070s0015, Kaladp0040s0489, Kaladp0060s0490, Kaladp0001s0325, Kaladp0011s0685, Kaladp0059s0320, Kaladp0607s0008, Kaladp0047s0012, Kaladp0011s1223, Kaladp0039s0215, Kaladp0079s0144, Kaladp0011s1201, Kaladp0008s0552, Kaladp0048s0925, Kaladp0038s0033, Kaladp0018s0264, Kaladp0031s0171, Kaladp0002s0120, Kaladp0172s0012,
Kaladp0002s0113, Kaladp0034s0038, Kaladp0050s0281, Kaladp0045s0278, Kaladp0090s0074, Kaladp0064s0036, Kaladp0016s0349, Kaladp0039s0548, Kaladp0089s0034, Kaladp0044s0056, Kaladp0089s0011, Kaladp0025s0001, Kaladp0056s0118, Kaladp0262s0017, Kaladp0045s0401, Kaladp0048s0755, Kaladp0094s0092, Kaladp0025s0010, Kaladp0046s0154, Kaladp0036s0021, Kaladp0048s0639, Kaladp0039s0595, Kaladp0053s0438, Kaladp0088s0087, Kaladp0079s0064,
Kaladp0029s0050, Kaladp0091s0098, Kaladp0024s0229, Kaladp0093s0006, Kaladp0095s0828, Kaladp0048s0030, Kaladp0114s0001, Kaladp0068s0154, Kaladp0588s0005, Kaladp0011s0277, Kaladp0033s0139, Kaladp0073s0008, Kaladp0076s0009, Kaladp0045s0399, Kaladp0055s0487, Kaladp0040s0128, Kaladp0039s0195, Kaladp0082s0064, Kaladp0024s0621, Kaladp0102s0134, Kaladp0008s0432, Kaladp0008s0606, Kaladp0048s0896, Kaladp0033s0081, Kaladp0007s0068,
Kaladp0071s0173, Kaladp0032s0383, Kaladp0070s0155, Kaladp0082s0119, Kaladp0001s0225, Kaladp0042s0191, Kaladp0040s0349, Kaladp0060s0327, Kaladp0034s0041, Kaladp0036s0294, Kaladp0042s0338, Kaladp0053s0343, Kaladp0093s0147, Kaladp0081s0252, Kaladp0002s0001, Kaladp0055s0396, Kaladp0002s0086, Kaladp0076s0021, Kaladp0515s0004, Kaladp0262s0005, Kaladp0442s0004, Kaladp0011s0354, Kaladp0192s0018, Kaladp0507s0002, Kaladp0068s0100,
Kaladp0042s0190, Kaladp0045s0526, Kaladp0028s0004, Kaladp0172s0006, Kaladp0008s0698, Kaladp0025s0035, Kaladp0037s0506, Kaladp0048s0967, Kaladp0926s0011, Kaladp0051s0002, Kaladp1222s0026, Kaladp0075s0005, Kaladp0036s0217, Kaladp0037s0488, Kaladp0048s0850, Kaladp0024s0071, Kaladp0008s0172, Kaladp0045s0190, Kaladp0040s0583, Kaladp0094s0023, Kaladp0095s0660, Kaladp0074s0049, Kaladp0102s0100, Kaladp0002s0105, Kaladp0060s0187,
Kaladp0042s0350, Kaladp0058s0019, Kaladp0037s0101, Kaladp0030s0028, Kaladp0056s0034, Kaladp0043s0119, Kaladp0041s0013, Kaladp0024s0399, Kaladp0011s0223, Kaladp0020s0217, Kaladp0024s0331, Kaladp0011s1073, Kaladp0090s0004, Kaladp0172s0037, Kaladp0052s0026, Kaladp0040s0663, Kaladp0060s0379, Kaladp0040s0544, Kaladp0032s0335, Kaladp0030s0067, Kaladp0073s0124, Kaladp0042s0213, Kaladp0048s0938, Kaladp0091s0075, Kaladp0039s0235,
Kaladp0006s0047, Kaladp1183s0006, Kaladp0058s0379, Kaladp0037s0298, Kaladp0032s0069, Kaladp0606s0017, Kaladp0076s0065, Kaladp0003s0119, Kaladp0058s0088, Kaladp0011s1233, Kaladp0001s0202, Kaladp0055s0256, Kaladp0048s0729, Kaladp0050s0043, Kaladp0019s0108, Kaladp0008s0721, Kaladp0032s0210, Kaladp0515s0180, Kaladp1153s0007, Kaladp0051s0043, Kaladp0071s0301, Kaladp0024s0020, Kaladp0088s0080, Kaladp0099s0027, Kaladp0048s0713,
Kaladp0027s0089, Kaladp0076s0223, Kaladp0011s0889, Kaladp0040s0004, Kaladp0068s0028, Kaladp0039s0381, Kaladp0071s0174, Kaladp0020s0172, Kaladp0018s0280, Kaladp0036s0025, Kaladp0979s0004, Kaladp0012s0090, Kaladp0015s0024, Kaladp0082s0157, Kaladp0053s0069, Kaladp0053s0410, Kaladp0095s0677, Kaladp0068s0375, Kaladp0332s0005, Kaladp0058s0178, Kaladp0515s0088, Kaladp0045s0175, Kaladp0033s0277, Kaladp0550s0005, Kaladp0040s0123,
Kaladp0037s0282, Kaladp0058s0503, Kaladp0016s0129, Kaladp0102s0135, Kaladp0050s0249, Kaladp0026s0073, Kaladp0538s0015, Kaladp0050s0088, Kaladp0015s0018, Kaladp0024s0936, Kaladp0015s0167, Kaladp0863s0013, Kaladp0006s0046, Kaladp0262s0025, Kaladp0062s0134, Kaladp0003s0137, Kaladp0048s0352, Kaladp0995s0005, Kaladp0016s0210, Kaladp0023s0062, Kaladp0011s0458, Kaladp0488s0005, Kaladp0036s0179, Kaladp0024s0275, Kaladp0095s0425,
Kaladp0011s1142, Kaladp0003s0136, Kaladp0055s0506, Kaladp0022s0113, Kaladp0674s0087, Kaladp1314s0002, Kaladp0093s0083, Kaladp0622s0008, Kaladp0098s0213, Kaladp0046s0225, Kaladp0101s0103, Kaladp0038s0082, Kaladp0016s0348, Kaladp0103s0036, Kaladp0040s0294, Kaladp0005s0014, Kaladp0040s0295, Kaladp0046s0105, Kaladp0011s1055, Kaladp0058s0007, Kaladp0042s0226, Kaladp0050s0076, Kaladp0071s0396, Kaladp0088s0003, Kaladp0058s0187,
Kaladp0046s0029, Kaladp0094s0085, Kaladp0047s0097, Kaladp0010s0144, Kaladp0046s0153, Kaladp0061s0063, Kaladp0048s0754, Kaladp0008s0922, Kaladp0103s0004, Kaladp0080s0118, Kaladp0674s0126, Kaladp0001s0037, Kaladp0039s0606, Kaladp0039s0590, Kaladp0076s0091, Kaladp0008s0688, Kaladp0177s0003, Kaladp0050s0345, Kaladp0008s0855, Kaladp0011s1362, Kaladp0060s0191, Kaladp0028s0030, Kaladp0033s0274, Kaladp0098s0186, Kaladp0001s0023,
Kaladp0036s0307, Kaladp0072s0056, Kaladp0809s0047, Kaladp0089s0007, Kaladp0008s0488, Kaladp0051s0101, Kaladp0095s0270, Kaladp0131s0037, Kaladp0071s0104, Kaladp0036s0031, Kaladp0018s0080, Kaladp0475s0002, Kaladp0040s0691, Kaladp0024s0357, Kaladp0042s0271, Kaladp0076s0156, Kaladp0114s0007, Kaladp0395s0010, Kaladp0053s0653, Kaladp0045s0228, Kaladp0064s0164, Kaladp0050s0305, Kaladp0095s0110, Kaladp0011s0630, Kaladp0034s0195,
Kaladp0002s0102, Kaladp0024s0307, Kaladp0011s0013, Kaladp0099s0039, Kaladp0043s0012, Kaladp0042s0250, Kaladp0085s0083, Kaladp0018s0304, Kaladp0020s0058, Kaladp0101s0109, Kaladp0071s0002, Kaladp1262s0005, Kaladp0039s0140, Kaladp0955s0009, Kaladp0048s0265, Kaladp0073s0103, Kaladp0809s0114, Kaladp0039s0137, Kaladp0011s0473, Kaladp0082s0033, Kaladp0053s0541, Kaladp0110s0011, Kaladp0059s0214, Kaladp0007s0085, Kaladp0020s0175,
Kaladp0059s0193, Kaladp0058s0614, Kaladp0029s0143, Kaladp0088s0118, Kaladp0092s0120, Kaladp0058s0163, Kaladp0068s0295, Kaladp0058s0077, Kaladp0063s0005, Kaladp0008s0377, Kaladp0069s0059, Kaladp0095s0301, Kaladp0035s0050, Kaladp0089s0057, Kaladp0039s0476, Kaladp0062s0189, Kaladp0515s0068, Kaladp0025s0005, Kaladp0040s0270, Kaladp0023s0039, Kaladp0101s0240, Kaladp0037s0071, Kaladp0033s0264, Kaladp0037s0532, Kaladp0809s0136,
Kaladp0996s0002, Kaladp0094s0020, Kaladp0092s0233, Kaladp0040s0213, Kaladp0053s0162, Kaladp0062s0128, Kaladp0433s0008, Kaladp0060s0060, Kaladp0011s0211, Kaladp0024s0949, Kaladp0024s0587, Kaladp0034s0103, Kaladp0048s0931, Kaladp0043s0312, Kaladp0561s0006, Kaladp0095s0150, Kaladp0073s0017, Kaladp0001s0050, Kaladp0012s0030, Kaladp0055s0420, Kaladp0076s0213, Kaladp0067s0133, Kaladp0064s0086, Kaladp0034s0056, Kaladp0099s0131,
Kaladp0022s0207, Kaladp0060s0480, Kaladp0008s0096, Kaladp0032s0023, Kaladp0001s0203, Kaladp0033s0140, Kaladp0064s0170, Kaladp0967s0019, Kaladp0053s0621, Kaladp0037s0359, Kaladp0674s0069, Kaladp0045s0459, Kaladp0048s0008, Kaladp0070s0030, Kaladp0002s0068, Kaladp0026s0095, Kaladp0037s0432, Kaladp0959s0007, Kaladp0048s0534, Kaladp0018s0189, Kaladp0040s0217, Kaladp0131s0044, Kaladp0011s0261, Kaladp0058s0395, Kaladp0091s0159,
Kaladp0075s0066, Kaladp0010s0044, Kaladp0018s0074, Kaladp0032s0318, Kaladp0055s0390, Kaladp0008s0810, Kaladp0024s0466, Kaladp0076s0266, Kaladp0040s0600, Kaladp0046s0229, Kaladp0042s0192, Kaladp0538s0027, Kaladp0081s0166, Kaladp0050s0165, Kaladp0003s0123, Kaladp0024s0066, Kaladp0045s0058, Kaladp0037s0349, Kaladp0024s0440, Kaladp0036s0060, Kaladp0037s0134, Kaladp0002s0028, Kaladp0061s0047, Kaladp0060s0182, Kaladp0043s0161,
Kaladp0101s0196, Kaladp0045s0310, Kaladp0045s0396, Kaladp0093s0041, Kaladp0019s0129, Kaladp0037s0477, Kaladp0039s0334, Kaladp0152s0001, Kaladp0101s0320, Kaladp0043s0126, Kaladp0008s0743, Kaladp0674s0154, Kaladp0630s0010, Kaladp0047s0211, Kaladp0024s0486, Kaladp0010s0116, Kaladp0037s0175, Kaladp0017s0019, Kaladp0019s0041, Kaladp0055s0559, Kaladp0041s0056, Kaladp0100s0050, Kaladp0070s0176, Kaladp0071s0239, Kaladp0062s0160,
Kaladp0037s0246, Kaladp0060s0284, Kaladp0098s0110, Kaladp0073s0081, Kaladp0048s0946, Kaladp0515s0176, Kaladp0048s0535, Kaladp0048s0388, Kaladp0087s0138, Kaladp0053s0491, Kaladp0095s0623, Kaladp0068s0168, Kaladp0050s0252, Kaladp0001s0278, Kaladp0008s0601, Kaladp0418s0019, Kaladp0808s0009, Kaladp0040s0031, Kaladp0053s0382, Kaladp0060s0144, Kaladp0010s0209, Kaladp0071s0187, Kaladp0010s0216, Kaladp0520s0019, Kaladp0059s0016,
Kaladp0102s0049, Kaladp0101s0237, Kaladp0057s0050, Kaladp0003s0055, Kaladp0095s0431, Kaladp0059s0098, Kaladp0034s0025, Kaladp0033s0272, Kaladp0081s0328, Kaladp0001s0302, Kaladp0011s0912, Kaladp0096s0034, Kaladp0020s0026, Kaladp0050s0026, Kaladp0045s0128, Kaladp0050s0221, Kaladp0010s0065, Kaladp0037s0162, Kaladp0031s0121, Kaladp1222s0064, Kaladp0085s0010, Kaladp0079s0145, Kaladp0039s0566, Kaladp0102s0034, Kaladp0016s0281,
Kaladp0094s0040, Kaladp0040s0735, Kaladp0607s0006, Kaladp0074s0054, Kaladp0012s0039, Kaladp0037s0150, Kaladp0072s0060, Kaladp0008s0678, Kaladp0250s0005, Kaladp0042s0363, Kaladp0034s0069, Kaladp0010s0117, Kaladp0067s0135, Kaladp0016s0031, Kaladp0011s0274, Kaladp0060s0197, Kaladp0034s0216, Kaladp0053s0592, Kaladp0063s0040, Kaladp0073s0122, Kaladp0099s0024, Kaladp0010s0066, Kaladp0674s0171, Kaladp0033s0066, Kaladp0046s0016,
Kaladp0001s0254, Kaladp0060s0330, Kaladp0016s0257, Kaladp0648s0004, Kaladp0004s0029, Kaladp0011s0145, Kaladp0068s0360, Kaladp0094s0012, Kaladp0048s0936, Kaladp0008s0333, Kaladp0100s0081, Kaladp0057s0088, Kaladp0037s0127, Kaladp0912s0006, Kaladp0085s0151, Kaladp0515s0223, Kaladp0058s0005, Kaladp0967s0021, Kaladp0098s0150, Kaladp0052s0007, Kaladp0095s0133, Kaladp0074s0045, Kaladp0058s0018, Kaladp0011s1134, Kaladp0020s0173,
Kaladp0042s0095, Kaladp0016s0226, Kaladp0100s0053, Kaladp0008s0246, Kaladp0048s0733, Kaladp0840s0014, Kaladp0037s0088, Kaladp0085s0059, Kaladp0009s0058, Kaladp0071s0355, Kaladp0060s0423, Kaladp0076s0293, Kaladp0011s0881, Kaladp0563s0002, Kaladp0011s0810, Kaladp0008s0869, Kaladp0033s0133, Kaladp0671s0014, Kaladp0068s0346, Kaladp0050s0100, Kaladp0037s0139, Kaladp0092s0163, Kaladp0016s0113, Kaladp0020s0105, Kaladp0095s0253,
Kaladp0082s0048, Kaladp0024s0150, Kaladp0055s0395, Kaladp0095s0237, Kaladp0912s0008, Kaladp0036s0124, Kaladp0022s0052
